Organism: Actinoplanes utahensis. Proteins placed by automatic annotation (unreviewed entries).

Member: glycerol-3-phosphate dehydrogenase [NAD(P)(+)] (EC 1.1.1.94); glycerol-3-phosphate dehydrogenase (NAD(+)) (EC 1.1.1.8). Genes: gpsA (MB27_22895, A0A0A6UJ45), gpsA (MB27_20725, A0A0A6UNH4)
  sn-glycerol 3-phosphate + NAD(+) = dihydroxyacetone phosphate + NADH + H(+) [RHEA:11092]
  sn-glycerol 3-phosphate + NADP(+) = dihydroxyacetone phosphate + NADPH + H(+) [RHEA:11096]

Pathway: glycerophospholipid metabolism (membrane lipid metabolism) in Actinoplanes utahensis.
